Steroid hormone biosynthesis in Aeromonas dhakensis
Subsystem of 196024.108 (emmamglass/ProbioticsAndWomensHealth), a genome-scale metabolic model of Aeromonas dhakensis. It holds 13 reactions and 5 genes.
The model file names no subsystems; reactions are grouped by the subsystem or pathway that their identifiers have in BiGG, VMH, KEGG or MetaCyc, so a group may be only a fragment of its pathway.
The model names genes by KEGG entries, such as pcay:FRD00_27270. These are probably homologs, not this organism's own genes.

- Estrone 3-sulfate + H2O => Estrone + Sulfate + H+ in the cytosol. Estrone 3-sulfate sulfohydrolase (EC 3.1.6.1, 3.1.6.2), encoded by pcay:FRD00_27270 or vir:X953_15095 or eda:GWR55_15335.
- Cortol + NAD <=> Urocortisol + NADH + H+ in the cytosol. Cortol:NAD+ oxidoreductase (EC 1.1.1.53), encoded by led:BBK82_29710.
- Cortolone + NAD <=> Urocortisone + NADH + H+ in the cytosol. Cortolone:NAD+ oxidoreductase (EC 1.1.1.53), encoded by led:BBK82_29710.
- 3alpha,20alpha,21-Trihydroxy-5beta-pregnane-11-one + NAD <=> 5beta-Pregnane-3alpha,21-diol-11,20-dione + NADH + H+ in the cytosol. 3Alpha,20Alpha,21-Trihydroxy-5Beta-Pregnane-11-One:Nad+ Oxidoreductase (EC 1.1.1.53), encoded by led:BBK82_29710.
- Diol + NAD <=> 3alpha-Hydroxy-5beta-pregnane-20-one + NADH + H+ in the cytosol. Pregnanediol:NAD+ oxidoreductase (EC 1.1.1.53), encoded by led:BBK82_29710.
- Cortodoxone + NADH + H+ <=> 17alpha,21-Dihydroxypregnenolone + NAD in the cytosol. 11-Deoxycortisol delta5-delat4-isomerase (EC 1.1.1.145, 5.3.3.1), encoded by azr:CJ010_20280.
- DHA + NAD <=> Androstenedione + NADH + H+ in the cytosol. 3Beta-Hydroxyandrost-5-En-17-One:Nad+ 3-Oxidoreductase/Delta5-Delta-4 Isomerase (EC 1.1.1.145, 5.3.3.1), encoded by azr:CJ010_20280.
- Testosterone + NADH + H+ <=> Androstenediol + NAD in the cytosol. Testosterone delta5-delat4-isomerase (EC 1.1.1.145, 5.3.3.1), encoded by azr:CJ010_20280.
- 4-Androsten-16alpha-ol-3,17-dione + NADH + H+ <=> 16alpha-Hydroxydehydroepiandrosterone + NAD in the cytosol. 16alpha-Hydroxyandrost-4-ene-3,17-dione delta5-delat4-isomerase (EC 1.1.1.145, 5.3.3.1), encoded by azr:CJ010_20280.
- Pregnenolone + NAD <=> Progesterone + NADH + H+ in the cytosol. Pregnenolone:NAD+ 3-oxidoreductase (EC 1.1.1.145, 5.3.3.1), encoded by azr:CJ010_20280.
- Cortisol + NADH + H+ <=> 11beta,17alpha,21-Trihydroxypregnenolone + NAD in the cytosol. Cortisol delta5-delat4-isomerase (EC 1.1.1.145, 5.3.3.1), encoded by azr:CJ010_20280.
- 21-Hydroxypregnenolone + NAD <=> DOC + NADH + H+ in the cytosol. 21-Hydroxypregnenolone:NAD+ 3-oxidoreductase (EC 1.1.1.145, 5.3.3.1), encoded by azr:CJ010_20280.
- 17alpha-Hydroxypregnenolone + NAD <=> 17alpha-Hydroxyprogesterone + NADH + H+ in the cytosol. 17alpha-Hydroxypregnenolone:NAD+ 3-oxidoreductase (EC 1.1.1.145, 5.3.3.1), encoded by azr:CJ010_20280.